A KEGG organism pathway
Organism: Oceanispirochaeta crateris (Prokaryotes > Bacteria > Spirochaetota > Oceanispirochaeta)
Derived from the reference map by orthology, which does not show that the pathway is active here.

## Reaction sequence 1 (genes listed for only part of it)
1) 3-Phospho-D-glycerate => 3-Phosphonooxypyruvate. Reaction R01513. No gene is listed for this step.
2) 3-Phosphonooxypyruvate => O-Phospho-L-serine. O-Phospho-L-serine + 2-Oxoglutarate <=> 3-Phosphonooxypyruvate + L-Glutamate (R04173, EC 2.6.1.52). Catalysed by phosphoserine aminotransferase: serC (EXM22_04920).
3) O-Phospho-L-serine => L-Serine. O-Phospho-L-serine + H2O <=> L-Serine + Orthophosphate (R00582, EC 3.1.3.3). Catalysed by phosphoserine / homoserine phosphotransferase: thrH (EXM22_15460).

## Further reactions
- 2-Phospho-D-glycerate <=> Phosphoenolpyruvate. 2-Phospho-D-glycerate <=> Phosphoenolpyruvate + H2O (R00658, EC 4.2.1.11). Catalysed by enolase 1/2/3: eno (EXM22_10795).
- Acetyl phosphate <=> Acetyl-CoA. Acetyl-CoA + Orthophosphate <=> CoA + Acetyl phosphate (R00230, EC 2.3.1.8). Catalysed by phosphate acetyltransferase: pta (EXM22_08055).
- Glycerone phosphate <=> D-Fructose 1,6-bisphosphate. D-Fructose 1,6-bisphosphate <=> Glycerone phosphate + D-Glyceraldehyde 3-phosphate (R01068, EC 4.1.2.13). Catalysed by fructose-bisphosphate aldolase, class I: EXM22_09870.
- D-Fructose 6-phosphate => D-Fructose 1,6-bisphosphate. ATP + D-Fructose 6-phosphate <=> ADP + D-Fructose 1,6-bisphosphate (R00756, EC 2.7.1.11). Catalysed by 6-phosphofructokinase 1: EXM22_04695, EXM22_05185; ATP-dependent phosphofructokinase / diphosphate-dependent phosphofructokinase: EXM22_03165, EXM22_06415.

This pathway is Methane metabolism - Oceanispirochaeta crateris.
KEGG pathway ock00680
Class: Metabolism > Energy metabolism
